Organism: Panicum hallii
Source: MapMan bin assignment (PLAZA 5.0)

Genes assigned to this bin (1):
- Pahal.3G042800

MapMan bin: RNA processing > RNA 3'-end processing > mRNA polyadenylation > Cleavage and Polyadenylation Specificity Factor (CPSF) complex > phosphatase component Ssu72
Identifier: 16.3.1.2.10
Parent bin: RNA processing > RNA 3'-end processing > mRNA polyadenylation > Cleavage and Polyadenylation Specificity Factor (CPSF) complex
